Histidine metabolism - Owenweeksia hongkongensis
KEGG pathway oho00340
Organism: Owenweeksia hongkongensis (Prokaryotes > Bacteria > Bacteroidota > Owenweeksia)
Genes are placed on KEGG's reference pathway by orthology. The organism may not use every step.
Class: Metabolism > Amino acid metabolism

[Histidine biosynthesis, PRPP => histidine (module M00026, complete in this genome)]
1. 5-Phospho-alpha-D-ribose 1-diphosphate <=> 1-(5-Phospho-D-ribosyl)-ATP. 1-(5-Phospho-D-ribosyl)-ATP + Diphosphate <=> ATP + 5-Phospho-alpha-D-ribose 1-diphosphate (R01071, EC 2.4.2.17). Catalysed by ATP phosphoribosyltransferase: Oweho_3496.
2. 1-(5-Phospho-D-ribosyl)-ATP => Phosphoribosyl-AMP. 1-(5-Phospho-D-ribosyl)-ATP + H2O <=> Phosphoribosyl-AMP + Diphosphate (R04035, EC 3.6.1.31). Catalysed by phosphoribosyl-AMP cyclohydrolase / phosphoribosyl-ATP pyrophosphohydrolase: Oweho_3489.
3. Phosphoribosyl-AMP => 5-(5-Phospho-D-ribosylaminoformimino)-1-(5-phosphoribosyl)-imidazole-4-carboxamide. Phosphoribosyl-AMP + H2O <=> 5-(5-Phospho-D-ribosylaminoformimino)-1-(5-phosphoribosyl)-imidazole-4-carboxamide (R04037, EC 3.5.4.19). Catalysed by phosphoribosyl-AMP cyclohydrolase / phosphoribosyl-ATP pyrophosphohydrolase: Oweho_3489.
4. 5-(5-Phospho-D-ribosylaminoformimino)-1-(5-phosphoribosyl)-imidazole-4-carboxamide <=> N-(5'-Phospho-D-1'-ribulosylformimino)-5-amino-1-(5''-phospho-D-ribosyl)-4-imidazolecarboxamide (R04640, EC 5.3.1.16). Catalysed by phosphoribosylformimino-5-aminoimidazole carboxamide ribotide isomerase: Oweho_3491.
5. N-(5'-Phospho-D-1'-ribulosylformimino)-5-amino-1-(5''-phospho-D-ribosyl)-4-imidazolecarboxamide => D-erythro-1-(Imidazol-4-yl)glycerol 3-phosphate. N-(5'-Phospho-D-1'-ribulosylformimino)-5-amino-1-(5''-phospho-D-ribosyl)-4-imidazolecarboxamide + L-Glutamine <=> D-erythro-1-(Imidazol-4-yl)glycerol 3-phosphate + 1-(5'-Phosphoribosyl)-5-amino-4-imidazolecarboxamide + L-Glutamate (R04558, EC 4.3.2.10). Catalysed by imidazole glycerol-phosphate synthase subunit HisF: Oweho_3490; imidazole glycerol-phosphate synthase subunit HisH: Oweho_3492.
6. D-erythro-1-(Imidazol-4-yl)glycerol 3-phosphate => 3-(Imidazol-4-yl)-2-oxopropyl phosphate. D-erythro-1-(Imidazol-4-yl)glycerol 3-phosphate <=> 3-(Imidazol-4-yl)-2-oxopropyl phosphate + H2O (R03457, EC 4.2.1.19). Catalysed by imidazoleglycerol-phosphate dehydratase / histidinol-phosphatase: Oweho_3493.
7. 3-(Imidazol-4-yl)-2-oxopropyl phosphate <=> L-Histidinol phosphate. L-Histidinol phosphate + 2-Oxoglutarate <=> 3-(Imidazol-4-yl)-2-oxopropyl phosphate + L-Glutamate (R03243, EC 2.6.1.9). Catalysed by histidinol-phosphate aminotransferase: Oweho_3494.
8. L-Histidinol phosphate => L-Histidinol. L-Histidinol phosphate + H2O <=> L-Histidinol + Orthophosphate (R03013, EC 3.1.3.15). Catalysed by imidazoleglycerol-phosphate dehydratase / histidinol-phosphatase: Oweho_3493.
9. L-Histidinol => L-Histidinal. L-Histidinol + NAD+ <=> L-Histidinal + NADH + H+ (R03012, EC 1.1.1.23). Catalysed by histidinol dehydrogenase: Oweho_3495.
10. L-Histidinal => L-Histidine. L-Histidinal + H2O + NAD+ <=> L-Histidine + NADH + H+ (R01163, EC 1.1.1.23). Catalysed by histidinol dehydrogenase: Oweho_3495.

[Histidine degradation, histidine => N-formiminoglutamate => glutamate (module M00045, complete in this genome)]
1. L-Histidine => Urocanate. L-Histidine <=> Urocanate + Ammonia (R01168, EC 4.3.1.3). Catalysed by histidine ammonia-lyase: Oweho_0847.
2. Urocanate => 4-Imidazolone-5-propanoate. 4-Imidazolone-5-propanoate <=> Urocanate + H2O (R02914, EC 4.2.1.49). Catalysed by urocanate hydratase: Oweho_1890.
3. 4-Imidazolone-5-propanoate => N-Formimino-L-glutamate. 4-Imidazolone-5-propanoate + H2O <=> N-Formimino-L-glutamate (R02288, EC 3.5.2.7). Catalysed by imidazolonepropionase: Oweho_0872.
4. N-Formimino-L-glutamate => N-Formyl-L-glutamate. Reaction R02286. No gene is listed for this step.
5. N-Formyl-L-glutamate => L-Glutamate. Reaction R00525. No gene is listed for this step.
* Alternative to steps 4-5: N-Formimino-L-glutamate => L-Glutamate. N-Formimino-L-glutamate + H2O <=> L-Glutamate + Formamide (R02285, EC 3.5.3.8). Catalysed by formiminoglutamase: Oweho_0873, Oweho_2803.

[Further reactions]
* L-Histidine => Hercynine. L-Histidine + 3 S-Adenosyl-L-methionine + H+ <=> Hercynine + 3 S-Adenosyl-L-homocysteine (R01169, EC 2.1.1.44). Catalysed by L-histidine Nalpha-methyltransferase: Oweho_0985.
* Imidazole-4-acetaldehyde => Imidazole-4-acetate. Imidazole-4-acetaldehyde + NAD+ + H2O <=> Imidazole-4-acetate + NADH + H+ (R04065, EC 1.2.1.3). Catalysed by aldehyde dehydrogenase (NAD+): Oweho_2057.
* L-Histidine => Histamine. L-Histidine <=> Histamine + CO2 (R01167, EC 4.1.1.22). Catalysed by histidine decarboxylase: Oweho_0967.

[Modules complete in this genome]
* Histidine biosynthesis, PRPP => histidine (M00026)
* Histidine degradation, histidine => N-formiminoglutamate => glutamate (M00045)
